A KEGG organism pathway
Organism: Cotesia typhae (Eukaryotes > Animals > Insects > Hymenoptera)
Projected from a reference pathway through KEGG orthologs, so not all of it need apply to this organism.
Only part of this genome's gene assignments is listed here.

Reaction sequence 1:
(1) L-Tyrosine <=> 3-(4-Hydroxyphenyl)pyruvate. L-Tyrosine + 2-Oxoglutarate <=> 3-(4-Hydroxyphenyl)pyruvate + L-Glutamate (R00734, EC 2.6.1.1, 2.6.1.5). Catalysed by tyrosine aminotransferase: Tat (141528245); aspartate aminotransferase, cytoplasmic: Got1 (141524297); aspartate aminotransferase, mitochondrial: Got2 (141536639).
(2) 3-(4-Hydroxyphenyl)pyruvate => Homogentisate. 3-(4-Hydroxyphenyl)pyruvate + Oxygen <=> Homogentisate + CO2 (R02521, EC 1.13.11.27). Catalysed by 4-hydroxyphenylpyruvate dioxygenase: Hpd (141524350).
(3) Homogentisate => 4-Maleylacetoacetate. Homogentisate + Oxygen <=> 4-Maleylacetoacetate (R02519, EC 1.13.11.5). Catalysed by homogentisate 1,2-dioxygenase: Hgo (141536264).
(4) 4-Maleylacetoacetate <=> 4-Fumarylacetoacetate (R03181, EC 5.2.1.2). Catalysed by maleylacetoacetate isomerase: 141531101.
(5) 4-Fumarylacetoacetate => Acetoacetate + Fumarate. Acetoacetate + Fumarate <=> 4-Fumarylacetoacetate + H2O (R01364, EC 3.7.1.2). Catalysed by fumarylacetoacetase: Faa (141535883).

Reaction sequence 2 (genes listed for only part of it):
(1) L-Tyrosine => 3,4-Dihydroxy-L-phenylalanine. Tetrahydrobiopterin + L-Tyrosine + Oxygen <=> 3,4-Dihydroxy-L-phenylalanine + Dihydrobiopterin + H2O (R01815, EC 1.14.16.2). Catalysed by tyrosine 3-monooxygenase: Ple (141528674).
(2) 3,4-Dihydroxy-L-phenylalanine => Dopamine. 3,4-Dihydroxy-L-phenylalanine <=> Dopamine + CO2 (R02080, EC 4.1.1.28). Catalysed by aromatic-L-amino-acid/L-tryptophan decarboxylase: Ddc (141528230).
(3) Dopamine => L-Noradrenaline. Dopamine + 2 Ascorbate + Oxygen <=> L-Noradrenaline + 2 Monodehydroascorbate + H2O (R02535, EC 1.14.17.1). Catalysed by dopamine beta-monooxygenase: Tbh (141531895).
(4) L-Noradrenaline => L-Adrenaline. Reaction R02533.

Further reactions:
3,4-Dihydroxyphenylacetaldehyde => 3,4-Dihydroxyphenylacetate. 3,4-Dihydroxyphenylacetaldehyde + NAD+ + H2O <=> 3,4-Dihydroxyphenylacetate + NADH + H+ (R03300, EC 1.2.1.5). Catalysed by aldehyde dehydrogenase (NAD(P)+): Aldh-iii (141534496).
3,4-Dihydroxyphenylacetaldehyde => 3,4-Dihydroxyphenylacetate. 3,4-Dihydroxyphenylacetaldehyde + NADP+ + H2O <=> 3,4-Dihydroxyphenylacetate + NADPH + H+ (R03302, EC 1.2.1.5). Catalysed by aldehyde dehydrogenase (NAD(P)+): Aldh-iii.
L-Tyrosine => Tyramine. L-Tyrosine <=> Tyramine + CO2 (R00736, EC 4.1.1.28). Catalysed by aromatic-L-amino-acid/L-tryptophan decarboxylase: Ddc.
4-Hydroxyphenylacetaldehyde <=> 4-Hydroxyphenylacetate. 4-Hydroxyphenylacetaldehyde + NAD+ + H2O <=> 4-Hydroxyphenylacetate + NADH + H+ (R02695, EC 1.2.1.5). Catalysed by aldehyde dehydrogenase (NAD(P)+): Aldh-iii.
4-Hydroxyphenylacetaldehyde <=> 4-Hydroxyphenylacetate. 4-Hydroxyphenylacetaldehyde + NADP+ + H2O <=> 4-Hydroxyphenylacetate + NADPH + H+ (R02697, EC 1.2.1.5). Catalysed by aldehyde dehydrogenase (NAD(P)+): Aldh-iii.
3-Methoxy-4-hydroxyphenylacetaldehyde => Homovanillate. 3-Methoxy-4-hydroxyphenylacetaldehyde + NAD+ + H2O <=> Homovanillate + NADH + H+ (R04888, EC 1.2.1.5). Catalysed by aldehyde dehydrogenase (NAD(P)+): Aldh-iii.
3-Methoxy-4-hydroxyphenylacetaldehyde => Homovanillate. 3-Methoxy-4-hydroxyphenylacetaldehyde + NADP+ + H2O <=> Homovanillate + NADPH + H+ (R04889, EC 1.2.1.5). Catalysed by aldehyde dehydrogenase (NAD(P)+): Aldh-iii.
3,4-Dihydroxymandelaldehyde <=> 3,4-Dihydroxymandelate. 3,4-Dihydroxymandelaldehyde + NAD+ + H2O <=> 3,4-Dihydroxymandelate + NADH + H+ (R04882, EC 1.2.1.5). Catalysed by aldehyde dehydrogenase (NAD(P)+): Aldh-iii.
3,4-Dihydroxymandelaldehyde <=> 3,4-Dihydroxymandelate. 3,4-Dihydroxymandelaldehyde + NADP+ + H2O <=> 3,4-Dihydroxymandelate + NADPH + H+ (R04883, EC 1.2.1.5). Catalysed by aldehyde dehydrogenase (NAD(P)+): Aldh-iii.
3-Methoxy-4-hydroxyphenylglycolaldehyde => 3-Methoxy-4-hydroxymandelate. 3-Methoxy-4-hydroxyphenylglycolaldehyde + NAD+ + H2O <=> 3-Methoxy-4-hydroxymandelate + NADH + H+ (R04891, EC 1.2.1.5). Catalysed by aldehyde dehydrogenase (NAD(P)+): Aldh-iii.
3-Methoxy-4-hydroxyphenylglycolaldehyde => 3-Methoxy-4-hydroxymandelate. 3-Methoxy-4-hydroxyphenylglycolaldehyde + NADP+ + H2O <=> 3-Methoxy-4-hydroxymandelate + NADPH + H+ (R04892, EC 1.2.1.5). Catalysed by aldehyde dehydrogenase (NAD(P)+): Aldh-iii.
3,4-Dihydroxyphenylethyleneglycol <=> 3,4-Dihydroxymandelaldehyde. 3,4-Dihydroxyphenylethyleneglycol + NAD+ <=> 3,4-Dihydroxymandelaldehyde + NADH + H+ (R04880, EC 1.1.1.1). Catalysed by S-(hydroxymethyl)glutathione dehydrogenase / alcohol dehydrogenase: Fdh (141530877).

Other genes on the map:
141531632: aromatic-L-amino-acid decarboxylase [K22329; EC 4.1.1.25]
141531637: tyrosine decarboxylase [K22329; EC 4.1.1.25]

Name of this pathway: Tyrosine metabolism - Cotesia typhae
KEGG pathway ctyp00350
Class: Metabolism > Amino acid metabolism

Modules complete in this genome:
Tyrosine degradation, tyrosine => homogentisate (M00044)
